A KEGG organism pathway
Organism: Pseudoprevotella muciniphila (Prokaryotes > Bacteria > Bacteroidota > Pseudoprevotella)
Projected from a reference pathway through KEGG orthologs, so not all of it need apply to this organism.

## Reactions
- Succinate + Quinone => Fumarate + Hydroquinone. Quinone + Succinate <=> Hydroquinone + Fumarate (R02164, EC 1.3.5.1). Catalysed by succinate dehydrogenase flavoprotein subunit: C7Y71_006475; succinate dehydrogenase iron-sulfur subunit: C7Y71_006470; succinate dehydrogenase cytochrome b subunit: C7Y71_006480.
- Ubiquinone + NADH + H+ => Ubiquinol + NAD+. Ubiquinone + NADH + H+ + 4 H+ <=> Ubiquinol + NAD+ + 4 H+ (R11945, EC 7.1.1.2). Catalysed by NADH-quinone oxidoreductase subunit B: C7Y71_004930; NADH-quinone oxidoreductase subunit H: nuoH (C7Y71_004920); NADH-quinone oxidoreductase subunit I: C7Y71_004915; NADH-quinone oxidoreductase subunit J: C7Y71_004910; NADH-quinone oxidoreductase subunit K: nuoK (C7Y71_004905); NADH-quinone oxidoreductase subunit L: C7Y71_004900; NADH-quinone oxidoreductase subunit M: C7Y71_004895; NADH-quinone oxidoreductase subunit N: C7Y71_004890; NAD(P)H-quinone oxidoreductase subunit 3: C7Y71_004935; NADH-quinone oxidoreductase subunit C/D: C7Y71_004925.

## Other genes on the map
- C7Y71_006580: cytochrome ubiquinol oxidase subunit I [K00425; EC 7.1.1.7]
- cydB (C7Y71_006585): cytochrome d ubiquinol oxidase subunit II [K00426; EC 7.1.1.7]
- C7Y71_001715: F0F1 ATP synthase subunit alpha [K02111; EC 7.1.2.2, 7.2.2.1]
- C7Y71_001680: F0F1 ATP synthase subunit beta [K02112; EC 7.1.2.2, 7.2.2.1]
- C7Y71_001720: F0F1 ATP synthase subunit gamma [K02115]
- C7Y71_001710: F0F1 ATP synthase subunit delta [K02113]
- atpC (C7Y71_001685): ATP synthase F1 subunit epsilon [K02114]
- atpB (C7Y71_001695): ATP synthase F0 subunit A [K02108]
- atpF (C7Y71_001705): ATP synthase F0 subunit B [K02109]
- atpE (C7Y71_001700): ATP synthase F0 subunit C [K02110]
- C7Y71_011570: inorganic diphosphatase [K15986; EC 3.6.1.1]

The pathway described above: Oxidative phosphorylation - Pseudoprevotella muciniphila
KEGG pathway alq00190
Class: Metabolism > Energy metabolism

## Modules complete in this genome
- F-type ATPase, prokaryotes and chloroplasts (M00157)
